Organism: Chondrus crispus
Source: MapMan bin assignment (Mercator4 X4, Ensembl Plants 39)

Genes assigned to this bin (2):
- CHC_T00009311001 (chromatin assembly factor 1 55 kDa subunit)
- CHC_T00005968001 (hypothetical protein)

MapMan bin: Chromatin organisation > histone chaperone activities > CAF1 histone chaperone complex > CAF1c/MSI component
Identifier: 12.2.1.3
Parent bin: Chromatin organisation > histone chaperone activities > CAF1 histone chaperone complex
